Organism: Microchloropsis gaditana. Proteins placed by automatic annotation (unreviewed entries).

Member: very-long-chain (3R)-3-hydroxyacyl-CoA dehydratase (EC 4.2.1.134). Genes: Naga_100091g10 (W7U4E0)
  a very-long-chain (3R)-3-hydroxyacyl-CoA = a very-long-chain (2E)-enoyl-CoA + H2O [RHEA:45812]

Pathway: fatty acid biosynthesis (lipid metabolism) in Microchloropsis gaditana.
